Organism: Capsicum annuum
Source: MapMan bin assignment (PLAZA 5.0)

Genes assigned to this bin (2):
- CAN.G1245.19
- CAN.G574.32

MapMan bin: Redox homeostasis > thiol-based redox regulation > peroxiredoxin activities > typical 2-Cys peroxiredoxin (2-CysPrx)
Identifier: 10.4.2.1
Parent bin: Redox homeostasis > thiol-based redox regulation > peroxiredoxin activities
